CMP-3-deoxy-D-manno-octulosonate biosynthesis in Noviherbaspirillum sedimenti

Class: Nucleotide-sugar biosynthesis. Proteins placed by automatic annotation (unreviewed entries).

Sub-pathway: CMP-3-deoxy-D-manno-octulosonate from 3-deoxy-D-manno-octulosonate and CTP
Step 1 of 1: 3-deoxy-manno-octulosonate cytidylyltransferase (EC 2.7.7.38). Genes: kdsB (D3878_09755, A0A3A3G4X0)
  3-deoxy-alpha-D-manno-oct-2-ulosonate + CTP = CMP-3-deoxy-beta-D-manno-octulosonate + diphosphate [RHEA:23448]
